FUCDEGRA-NP in Roseitalea porphyridii
Subsystem of Roseitalea-porphyridii (paromita98/RECONSTRUCTION-OF-GENOME-SCALE-METABOLIC-MODEL), a genome-scale metabolic model of Roseitalea porphyridii. It holds 8 reactions.

1. 1,2-Ethanediol:NAD+ oxidoreductase (rxn01305_c0), EC 1.1.1.77
   NAD + 1,2-Ethanediol ⇌ H+ + NADH + Glycolaldehyde  (cytosol)

2. Propane-1,2-diol:NAD+ oxidoreductase (rxn01615_c0), EC 1.1.1.77
   NAD + 1,2-Propanediol ⇌ H+ + NADH + L-Lactaldehyde  (cytosol)

3. (S)-Propane-1,2-diol:NAD+ oxidoreductase (rxn15317_c0), EC 1.1.1.77
   NAD + (2S)-propane-1,2-diol ⇌ H+ + NADH + L-Lactaldehyde  (cytosol)

4. (R)-Propane-1,2-diol:NAD+ oxidoreductase (rxn02209_c0), EC 1.1.1.77
   NAD + (R)-1,2-Propanediol ⇌ H+ + NADH + D-Lactaldehyde  (cytosol)

5. L-Rhamnofuranose:NAD+ 1-oxidoreductase (rxn02770_c0), EC 1.1.1.173
   NAD + L-Rhamnofuranose ⇌ H+ + NADH + L-Rhamno-1,4-lactone  (cytosol)

6. L-rhamno-1,4-lactone lactonohydrolase (rxn02675_c0), EC 3.1.1.65
   H2O + L-Rhamno-1,4-lactone ⇌ H+ + L-Rhamnonate  (cytosol)

7. L-fucose:NAD+ 1-oxidoreductase (rxn14044_c0), EC 1.1.1.173
   NAD + L-Fucose ⇌ H+ + NADH + L-Fucono-1,5-lactone  (cytosol)

8. L-fuconolactone hydrolase (rxn90010_c0), EC 3.1.1.65
   H2O + L-Fucono-1,5-lactone → H+ + L-Fuconate  (cytosol)